Organism: Propionimicrobium lymphophilum ACS-093-V-SCH5. Proteins placed by automatic annotation (unreviewed entries).

Sub-pathway: L-tryptophan from chorismate
Step 2 of 5: anthranilate phosphoribosyltransferase (EC 2.4.2.18). Genes: trpD (HMPREF9306_00655, S2WZI6)
  N-(5-phospho-beta-D-ribosyl)anthranilate + diphosphate = 5-phospho-alpha-D-ribose 1-diphosphate + anthranilate [RHEA:11768]
Step 4 of 5: indole-3-glycerol-phosphate synthase (EC 4.1.1.48). Genes: trpC (HMPREF9306_01098, S2W0Y4)
  1-(2-carboxyphenylamino)-1-deoxy-D-ribulose 5-phosphate + H(+) = (1S,2R)-1-C-(indol-3-yl)glycerol 3-phosphate + CO2 + H2O [RHEA:23476]
Step 5 of 5: tryptophan synthase (EC 4.2.1.20). Genes: trpA (HMPREF9306_01100, S2VZ50), trpB (HMPREF9306_01099, S2WJI8)
  (1S,2R)-1-C-(indol-3-yl)glycerol 3-phosphate + L-serine = D-glyceraldehyde 3-phosphate + L-tryptophan + H2O [RHEA:10532]

Pathway: L-tryptophan biosynthesis (amino-acid biosynthesis) in Propionimicrobium lymphophilum ACS-093-V-SCH5.
